EMBL GEMs Streptomyces griseoplanus NRRL B 3064: Valine, leucine, and isoleucine metabolism
Organism: Streptomyces griseoplanus NRRL B 3064
20 reactions and 19 genes.
The model file names no subsystems; reactions are grouped by the subsystem or pathway that their identifiers have in BiGG, VMH, KEGG or MetaCyc, so a group may be only a fragment of its pathway.

1. 3-hydroxyisobutyryl-CoA hydrolase, EC 3.1.2.4
   H2O + (S)-3-Hydroxyisobutyryl-CoA → CoA + H+ + 3-Hydroxy-2-methylpropanoate  (cytosol)
   Genes: WP_055587661.1

2. 3-hydroxyisobutyrate dehydrogenase, EC 1.1.1.35
   NAD+ + 3-Hydroxy-2-methylpropanoate → H+ + NADH + (S)-Methylmalonate semialdehyde  (cytosol)
   Genes: WP_055589097.1

3. Acetolactate synthase, EC 2.2.1.6
   H+ + 2 Pyruvate → (S)-2-Acetolactate + CO2  (cytosol)
   Genes: WP_055589377.1 or (WP_055587581.1 and WP_055587582.1)

4. Ketol-acid reductoisomerase (2,3-dihydroxy-3-methylbutanoate), EC 1.1.1.86
   (R)-2,3-Dihydroxy-3-methylbutanoate + NADP+ ⇌ (S)-2-Acetolactate + H+ + NADPH  (cytosol)
   Genes: WP_055587580.1

5. Acyl CoA dehydrogenase  isobutyryl CoA, EC 1.3.99.2
   O2 + 2 Isobutyryl-CoA → 2 H2O + 2 2-Methylprop-2-enoyl-CoA  (cytosol)
   Genes: WP_055585099.1 or WP_055590693.1

6. Dihydroxy-acid dehydratase (2,3-dihydroxy-3-methylbutanoate), EC 4.2.1.9
   (R)-2,3-Dihydroxy-3-methylbutanoate → 3-Methyl-2-oxobutanoate + H2O  (cytosol)
   Genes: WP_055585030.1

7. 2-isopropylmalate synthase, EC 2.3.3.13
   3-Methyl-2-oxobutanoate + Acetyl-CoA + H2O → 3-Carboxy-3-hydroxy-4-methylpentanoate + CoA + H+  (cytosol)
   Genes: WP_055589889.1 or WP_055590996.1

8. 2-isopropylmalate hydratase, EC 4.2.1.33
   2-Isopropylmaleate + H2O ⇌ 3-Carboxy-3-hydroxy-4-methylpentanoate  (cytosol)
   Genes: WP_055585583.1 and WP_055585584.1

9. Valine dehydrogenase, EC 1.4.1.23, 1.4.1.9
   H2O + NAD+ + L-Valine ⇌ 3-Methyl-2-oxobutanoate + H+ + NADH + Ammonium  (cytosol)
   Genes: WP_079062829.1

10. Valine transaminase, EC 2.6.1.6
   2-Oxoglutarate + L-Valine ⇌ 3-Methyl-2-oxobutanoate + L-Glutamate  (cytosol)
   Genes: WP_055586079.1 or WP_055590997.1

11. Isoleucine transaminase, EC 2.6.1.42
   2-Oxoglutarate + L-Isoleucine ⇌ (S)-3-Methyl-2-oxopentanoate + L-Glutamate  (cytosol)
   Genes: WP_055586079.1 or WP_055590997.1

12. Leucine transaminase, EC 2.6.1.67
   2-Oxoglutarate + L-Leucine ⇌ 4-Methyl-2-oxopentanoate + L-Glutamate  (cytosol)
   Genes: WP_055586079.1 or WP_055590997.1

13. L leucine dehydrogenase, EC 1.4.1.9
   H2O + L-Leucine + NAD+ ⇌ 4-Methyl-2-oxopentanoate + H+ + NADH + Ammonium  (cytosol)
   Genes: WP_079062829.1

14. 3-isopropylmalate dehydrogenase, EC 1.1.1.85
   3-Carboxy-2-hydroxy-4-methylpentanoate + NAD+ → 3-Carboxy-4-methyl-2-oxopentanoate + H+ + NADH  (cytosol)
   Genes: WP_055590998.1

15. 2-Oxo-4-methyl-3-carboxypentanoate decarboxylation, EC 1.1.1.85
   3-Carboxy-4-methyl-2-oxopentanoate + H+ → 4-Methyl-2-oxopentanoate + CO2  (cytosol)
   Genes: none (spontaneous)

16. 3-isopropylmalate dehydratase, EC 4.2.1.33
   3-Carboxy-2-hydroxy-4-methylpentanoate ⇌ 2-Isopropylmaleate + H2O  (cytosol)
   Genes: WP_055585583.1 and WP_055585584.1

17. L-threonine deaminase, EC 4.3.1.19
   L-Threonine → 2-Oxobutanoate + Ammonium  (cytosol)
   Genes: WP_055588636.1 or WP_055590686.1

18. 2-aceto-2-hydroxybutanoate synthase, EC 2.2.1.6
   2-Oxobutanoate + H+ + Pyruvate → (S)-2-Aceto-2-hydroxybutanoate + CO2  (cytosol)
   Genes: WP_055589377.1

19. Ketol-acid reductoisomerase (2-Acetolactate), EC 1.1.1.86
   (S)-2-Aceto-2-hydroxybutanoate + H+ + NADPH ⇌ (R)-2,3-Dihydroxy-3-methylpentanoate + NADP+  (cytosol)
   Genes: WP_055587580.1

20. Dihydroxy-acid dehydratase (2,3-dihydroxy-3-methylpentanoate), EC 4.2.1.9
   (R)-2,3-Dihydroxy-3-methylpentanoate → (S)-3-Methyl-2-oxopentanoate + H2O  (cytosol)
   Genes: WP_055585030.1

Genes: WP_055587661.1, WP_055589377.1, WP_055587581.1, WP_055587582.1, WP_055585099.1, WP_055590693.1, WP_055585030.1, WP_055589097.1, WP_055586079.1, WP_055590997.1, WP_055590998.1, WP_055585583.1, WP_055585584.1, WP_055589889.1, WP_055590996.1, WP_055587580.1, WP_079062829.1, WP_055588636.1, WP_055590686.1